Organism: Brassica oleracea
Source: MapMan bin assignment (PLAZA 5.0)

Genes assigned to this bin (4):
BolC7t41602H, BolC3t17714H, BolC4t22974H, BolC4t27885H

MapMan bin: Phytohormone action > signalling peptides > NCRP (non-cysteine-rich-peptide) category > CLE-TDIF-peptide activity > TDIF-precursor polypeptide
Identifier: 11.10.1.9.1
Parent bin: Phytohormone action > signalling peptides > NCRP (non-cysteine-rich-peptide) category > CLE-TDIF-peptide activity
